Organism: Advenella incenata. Proteins placed by automatic annotation (unreviewed entries).

Member: cysteine desulfurase (EC 2.8.1.7). Genes: iscS (EV681_1980, A0A4Q7VU69)
  (sulfur carrier)-H + L-cysteine = (sulfur carrier)-SH + L-alanine [RHEA:43892]

Pathway: iron-sulfur cluster biosynthesis (cofactor biosynthesis) in Advenella incenata.
